# Purine metabolism - Litorivicinus lipolyticus
KEGG pathway llp00230
Organism: Litorivicinus lipolyticus (Prokaryotes > Bacteria > other Gammaproteobacteria > Litorivicinus)
The steps and any description are KEGG's general ones. This genome's genes are matched to them by orthology.
Class: Metabolism > Nucleotide metabolism

## De novo purine biosynthesis, PRPP + glutamine => IMP (module M00048, complete in this genome)
1) 5-Phospho-alpha-D-ribose 1-diphosphate + L-Glutamine => 5-Phosphoribosylamine. 5-Phosphoribosylamine + Diphosphate + L-Glutamate <=> L-Glutamine + 5-Phospho-alpha-D-ribose 1-diphosphate + H2O (R01072, EC 2.4.2.14). Catalysed by amidophosphoribosyltransferase: purF (GH975_03830).
2) 5-Phosphoribosylamine => 5'-Phosphoribosylglycinamide. ATP + 5-Phosphoribosylamine + Glycine <=> ADP + Orthophosphate + 5'-Phosphoribosylglycinamide (R04144, EC 6.3.4.13). Catalysed by phosphoribosylamine---glycine ligase: purD (GH975_10985).
3) 5'-Phosphoribosylglycinamide => 5'-Phosphoribosyl-N-formylglycinamide. 10-Formyltetrahydrofolate + 5'-Phosphoribosylglycinamide <=> Tetrahydrofolate + 5'-Phosphoribosyl-N-formylglycinamide (R04325, EC 2.1.2.2). Catalysed by phosphoribosylglycinamide formyltransferase 1: GH975_09025.
4) 5'-Phosphoribosyl-N-formylglycinamide => 2-(Formamido)-N1-(5'-phosphoribosyl)acetamidine. ATP + 5'-Phosphoribosyl-N-formylglycinamide + L-Glutamine + H2O <=> ADP + Orthophosphate + 2-(Formamido)-N1-(5'-phosphoribosyl)acetamidine + L-Glutamate (R04463, EC 6.3.5.3). Catalysed by phosphoribosylformylglycinamidine synthase: purL (GH975_03995).
5) 2-(Formamido)-N1-(5'-phosphoribosyl)acetamidine => Aminoimidazole ribotide. ATP + 2-(Formamido)-N1-(5'-phosphoribosyl)acetamidine <=> ADP + Orthophosphate + Aminoimidazole ribotide (R04208, EC 6.3.3.1). Catalysed by phosphoribosylformylglycinamidine cyclo-ligase: purM (GH975_09020).
6) Aminoimidazole ribotide => 5-Carboxyamino-1-(5-phospho-D-ribosyl)imidazole. ATP + Aminoimidazole ribotide + HCO3- <=> ADP + Orthophosphate + 5-Carboxyamino-1-(5-phospho-D-ribosyl)imidazole (R07404, EC 6.3.4.18). Catalysed by 5-(carboxyamino)imidazole ribonucleotide synthase: GH975_00760.
7) 5-Carboxyamino-1-(5-phospho-D-ribosyl)imidazole <=> 1-(5-Phospho-D-ribosyl)-5-amino-4-imidazolecarboxylate (R07405, EC 5.4.99.18). Catalysed by 5-(carboxyamino)imidazole ribonucleotide mutase: purE (GH975_00765).
8) 1-(5-Phospho-D-ribosyl)-5-amino-4-imidazolecarboxylate <=> 1-(5'-Phosphoribosyl)-5-amino-4-(N-succinocarboxamide)-imidazole. ATP + 1-(5-Phospho-D-ribosyl)-5-amino-4-imidazolecarboxylate + L-Aspartate <=> ADP + Orthophosphate + 1-(5'-Phosphoribosyl)-5-amino-4-(N-succinocarboxamide)-imidazole (R04591, EC 6.3.2.6). Catalysed by phosphoribosylaminoimidazole-succinocarboxamide synthase: purC (GH975_05245).
9) 1-(5'-Phosphoribosyl)-5-amino-4-(N-succinocarboxamide)-imidazole <=> 1-(5'-Phosphoribosyl)-5-amino-4-imidazolecarboxamide. 1-(5'-Phosphoribosyl)-5-amino-4-(N-succinocarboxamide)-imidazole <=> Fumarate + 1-(5'-Phosphoribosyl)-5-amino-4-imidazolecarboxamide (R04559, EC 4.3.2.2). Catalysed by adenylosuccinate lyase: purB (GH975_04515).
10) 1-(5'-Phosphoribosyl)-5-amino-4-imidazolecarboxamide => 1-(5'-Phosphoribosyl)-5-formamido-4-imidazolecarboxamide. 10-Formyltetrahydrofolate + 1-(5'-Phosphoribosyl)-5-amino-4-imidazolecarboxamide <=> Tetrahydrofolate + 1-(5'-Phosphoribosyl)-5-formamido-4-imidazolecarboxamide (R04560, EC 2.1.2.3). Catalysed by phosphoribosylaminoimidazolecarboxamide formyltransferase / IMP cyclohydrolase: purH (GH975_10980).
11) 1-(5'-Phosphoribosyl)-5-formamido-4-imidazolecarboxamide <=> IMP. IMP + H2O <=> 1-(5'-Phosphoribosyl)-5-formamido-4-imidazolecarboxamide (R01127, EC 3.5.4.10). Catalysed by phosphoribosylaminoimidazolecarboxamide formyltransferase / IMP cyclohydrolase: purH.

## Adenine ribonucleotide degradation, AMP => Urate (module M00958, complete in this genome)
1) AMP => IMP. Reaction R00181. No gene is listed for this step.
2) IMP => Inosine. IMP + H2O <=> Inosine + Orthophosphate (R01126, EC 3.1.3.5, 3.1.3.-). Catalysed by 5'/3'-nucleotidase: surE (GH975_05070); GMP/IMP 5'-nucleotidase: GH975_00090.
3) From the substrate of step 1: AMP => Adenosine. AMP + H2O <=> Adenosine + Orthophosphate (R00183, EC 3.1.3.5). Catalysed by 5'/3'-nucleotidase: surE.
4) Adenosine => Inosine. Adenosine + H2O <=> Inosine + Ammonia (R01560, EC 3.5.4.4). Catalysed by purine-nucleoside/S-methyl-5'-thioadenosine phosphorylase / adenosine deaminase: pgeF (GH975_10055).
5) Inosine <=> Hypoxanthine. Inosine + Orthophosphate <=> Hypoxanthine + alpha-D-Ribose 1-phosphate (R01863, EC 2.4.2.1). Catalysed by purine-nucleoside/S-methyl-5'-thioadenosine phosphorylase / adenosine deaminase: pgeF; purine/pyrimidine-nucleoside phosphorylase: GH975_02495.
6) Hypoxanthine => Xanthine. Hypoxanthine + NAD+ + H2O <=> Xanthine + NADH + H+ (R01768, EC 1.17.1.4). Catalysed by xanthine dehydrogenase small subunit: xdhA (GH975_11420); xanthine dehydrogenase large subunit: xdhB (GH975_11415).
7) Xanthine => Urate. Xanthine + NAD+ + H2O <=> Urate + NADH + H+ (R02103, EC 1.17.1.4). Catalysed by xanthine dehydrogenase small subunit: xdhA; xanthine dehydrogenase large subunit: xdhB.

## Guanine ribonucleotide biosynthesis, IMP => GDP,GTP (module M00050, complete in this genome)
1) IMP => Xanthosine 5'-phosphate. IMP + NAD+ + H2O <=> Xanthosine 5'-phosphate + NADH + H+ (R01130, EC 1.1.1.205). Catalysed by IMP dehydrogenase: guaB (GH975_03940).
2) Xanthosine 5'-phosphate => GMP. ATP + Xanthosine 5'-phosphate + Ammonia <=> AMP + Diphosphate + GMP (R01230, EC 6.3.5.2). Catalysed by GMP synthase (glutamine-hydrolysing): guaA (GH975_03945). Alternatively: ATP + Xanthosine 5'-phosphate + L-Glutamine + H2O <=> AMP + Diphosphate + GMP + L-Glutamate (R01231, EC 6.3.5.2). Catalysed by GMP synthase (glutamine-hydrolysing): guaA.
3) GMP <=> GDP. ATP + GMP <=> ADP + GDP (R00332, EC 2.7.4.8). Catalysed by guanylate kinase: GH975_00965.
4) GDP <=> GTP. ATP + GDP <=> ADP + GTP (R00330, EC 2.7.4.6). Catalysed by nucleoside-diphosphate kinase: GH975_03690.

## Adenine ribonucleotide biosynthesis, IMP => ADP,ATP (module M00049, complete in this genome)
1) IMP => N6-(1,2-Dicarboxyethyl)-AMP. GTP + IMP + L-Aspartate <=> GDP + Orthophosphate + N6-(1,2-Dicarboxyethyl)-AMP (R01135, EC 6.3.4.4). Catalysed by adenylosuccinate synthase: GH975_01875.
2) N6-(1,2-Dicarboxyethyl)-AMP => AMP. N6-(1,2-Dicarboxyethyl)-AMP <=> Fumarate + AMP (R01083, EC 4.3.2.2). Catalysed by adenylosuccinate lyase: purB.
3) AMP <=> ADP. ATP + AMP <=> 2 ADP (R00127, EC 2.7.4.3). Catalysed by adenylate kinase: GH975_07105.
4) ADP <=> ATP. ATP + NDP <=> ADP + Nucleoside triphosphate (R00331, EC 2.7.4.6). Catalysed by nucleoside-diphosphate kinase: GH975_03690.

## Deoxyribonucleotide biosynthesis, ADP/GDP/CDP/UDP => dATP/dGTP/dCTP/dUTP (module M00053, complete in this genome)
1) ADP => dADP. dADP + Thioredoxin disulfide + H2O <=> Thioredoxin + ADP (R02017, EC 1.17.4.1). Catalysed by ribonucleoside-diphosphate reductase alpha chain: GH975_03555; ribonucleoside-diphosphate reductase beta chain: GH975_03550.
2) dADP <=> dATP. ATP + dADP <=> ADP + dATP (R01137, EC 2.7.4.6). Catalysed by nucleoside-diphosphate kinase: GH975_03690.
3) New starting compound: GDP => dGDP. dGDP + Thioredoxin disulfide + H2O <=> GDP + Thioredoxin (R02019, EC 1.17.4.1). Catalysed by ribonucleoside-diphosphate reductase alpha chain: GH975_03555; ribonucleoside-diphosphate reductase beta chain: GH975_03550.
4) dGDP <=> dGTP. ATP + dGDP <=> ADP + dGTP (R01857, EC 2.7.4.6). Catalysed by nucleoside-diphosphate kinase: GH975_03690.
5) New starting compound: CDP => dCDP. dCDP + Thioredoxin disulfide + H2O <=> Thioredoxin + CDP (R02024, EC 1.17.4.1). Catalysed by ribonucleoside-diphosphate reductase alpha chain: GH975_03555; ribonucleoside-diphosphate reductase beta chain: GH975_03550.
6) dCDP => dCTP. ATP + dCDP <=> ADP + dCTP (R02326, EC 2.7.4.6). Catalysed by nucleoside-diphosphate kinase: GH975_03690.
7) New starting compound: UDP => dUDP. dUDP + Thioredoxin disulfide + H2O <=> Thioredoxin + UDP (R02018, EC 1.17.4.1). Catalysed by ribonucleoside-diphosphate reductase alpha chain: GH975_03555; ribonucleoside-diphosphate reductase beta chain: GH975_03550.
8) dUDP => dUTP. ATP + dUDP <=> ADP + dUTP (R02331, EC 2.7.4.6). Catalysed by nucleoside-diphosphate kinase: GH975_03690.

## Guanine ribonucleotide degradation, GMP => Urate (module M00959, complete in this genome)
1) GMP => Guanosine. GMP + H2O <=> Guanosine + Orthophosphate (R01227, EC 3.1.3.5, 3.1.3.-). Catalysed by 5'/3'-nucleotidase: surE; GMP/IMP 5'-nucleotidase: GH975_00090.
2) Guanosine <=> Guanine. Guanosine + Orthophosphate <=> Guanine + alpha-D-Ribose 1-phosphate (R02147, EC 2.4.2.1). Catalysed by purine-nucleoside/S-methyl-5'-thioadenosine phosphorylase / adenosine deaminase: pgeF; purine/pyrimidine-nucleoside phosphorylase: GH975_02495.
3) Guanine => Xanthine. Guanine + H2O <=> Xanthine + Ammonia (R01676, EC 3.5.4.3). Catalysed by guanine deaminase: guaD (GH975_11405).
4) Xanthine => Urate. Reaction R02103 (xdhA, xdhB), as in step 7 of module M00958.

## Purine degradation, xanthine => urea (module M00546, partly present)
1) Xanthine => Urate. Reaction R02103 (xdhA, xdhB), as in step 7 of module M00958.
2) Urate => 5-Hydroxyisourate. Reaction R02106 or R09514. No gene is listed for this step.
3) 5-Hydroxyisourate => 5-Hydroxy-2-oxo-4-ureido-2,5-dihydro-1H-imidazole-5-carboxylate. 5-Hydroxyisourate + H2O <=> 5-Hydroxy-2-oxo-4-ureido-2,5-dihydro-1H-imidazole-5-carboxylate (R06601, EC 3.5.2.17). Catalysed by 5-hydroxyisourate hydrolase: uraH (GH975_02930).
4) 5-Hydroxy-2-oxo-4-ureido-2,5-dihydro-1H-imidazole-5-carboxylate => (S)-Allantoin. 5-Hydroxy-2-oxo-4-ureido-2,5-dihydro-1H-imidazole-5-carboxylate <=> (S)-Allantoin + CO2 (R06604, EC 4.1.1.97). Catalysed by 2-oxo-4-hydroxy-4-carboxy-5-ureidoimidazoline decarboxylase: uraD (GH975_02910).
5) (S)-Allantoin <=> Allantoate. Reaction R02425. No gene is listed for this step.
6) Allantoate <=> Urea. Allantoate + H2O <=> (S)-Ureidoglycolate + Urea (R02422, EC 3.5.3.4). Catalysed by allantoicase: alc (GH975_02905).

## Further reactions
  D-Ribose 5-phosphate => 5-Phospho-alpha-D-ribose 1-diphosphate. ATP + D-Ribose 5-phosphate <=> AMP + 5-Phospho-alpha-D-ribose 1-diphosphate (R01049, EC 2.7.6.1). Catalysed by ribose-phosphate pyrophosphokinase: prs (GH975_10685).
  1-(5'-Phosphoribosyl)-5-amino-4-imidazolecarboxamide <=> 5-Amino-4-imidazolecarboxyamide. 1-(5'-Phosphoribosyl)-5-amino-4-imidazolecarboxamide + Diphosphate <=> 5-Amino-4-imidazolecarboxyamide + 5-Phospho-alpha-D-ribose 1-diphosphate (R04378, EC 2.4.2.7). Catalysed by adenine phosphoribosyltransferase: GH975_02410.
  AMP => Adenine. AMP + H2O <=> Adenine + D-Ribose 5-phosphate (R00182, EC 3.2.2.4). Catalysed by pyrimidine/purine-5'-nucleotide nucleosidase: GH975_08250.
  Hypoxanthine => IMP. IMP + Diphosphate <=> Hypoxanthine + 5-Phospho-alpha-D-ribose 1-diphosphate (R01132, EC 2.4.2.8). Catalysed by hypoxanthine phosphoribosyltransferase: GH975_08945.
  dAMP <=> dADP. ATP + dAMP <=> ADP + dADP (R01547, EC 2.7.4.3). Catalysed by adenylate kinase: GH975_07105.
  dAMP <=> Deoxyadenosine. dAMP + H2O <=> Deoxyadenosine + Orthophosphate (R02088, EC 3.1.3.5). Catalysed by 5'/3'-nucleotidase: surE.
  AMP <=> Adenine. AMP + Diphosphate <=> Adenine + 5-Phospho-alpha-D-ribose 1-diphosphate (R00190, EC 2.4.2.7). Catalysed by adenine phosphoribosyltransferase: GH975_02410.
  Adenosine <=> Adenine. Adenosine + Orthophosphate <=> Adenine + alpha-D-Ribose 1-phosphate (R01561, EC 2.4.2.1). Catalysed by purine-nucleoside/S-methyl-5'-thioadenosine phosphorylase / adenosine deaminase: pgeF; purine/pyrimidine-nucleoside phosphorylase: GH975_02495.
  Xanthine => Xanthosine 5'-phosphate. Xanthosine 5'-phosphate + Diphosphate <=> Xanthine + 5-Phospho-alpha-D-ribose 1-diphosphate (R02142, EC 2.4.2.8). Catalysed by hypoxanthine phosphoribosyltransferase: GH975_08945.
  Xanthosine 5'-phosphate => Xanthosine. Xanthosine 5'-phosphate + H2O <=> Xanthosine + Orthophosphate (R02719, EC 3.1.3.5). Catalysed by 5'/3'-nucleotidase: surE.
  Xanthosine <=> Xanthine. Xanthosine + Orthophosphate <=> Xanthine + alpha-D-Ribose 1-phosphate (R02297, EC 2.4.2.1). Catalysed by purine/pyrimidine-nucleoside phosphorylase: GH975_02495.
  (S)-Ureidoglycolate <=> Urea + Glyoxylate. (S)-Ureidoglycolate <=> Glyoxylate + Urea (R00776, EC 4.3.2.3). Catalysed by ureidoglycolate lyase: GH975_02900.
  Urea => HCO3- + Ammonia. Urea + 2 H2O <=> HCO3- + 2 Ammonia (R13420, EC 3.5.1.5). Catalysed by urease subunit alpha: ureC (GH975_03015); urease subunit beta: GH975_03020; urease subunit gamma: ureA (GH975_03025).
  P1,P4-Bis(5'-adenosyl)tetraphosphate => ADP. P1,P4-Bis(5'-adenosyl)tetraphosphate + H2O <=> 2 ADP (R00125, EC 3.6.1.41). Catalysed by bis(5'-nucleosyl)-tetraphosphatase (symmetrical): GH975_11260.
  ATP => AMP. ATP + H2O <=> AMP + Diphosphate (R00087, EC 3.6.1.9). Catalysed by nucleoside triphosphate diphosphatase: mazG (GH975_07115).
  ATP => 3',5'-Cyclic AMP. ATP <=> 3',5'-Cyclic AMP + Diphosphate (R00089, EC 4.6.1.1). Catalysed by adenylate cyclase: GH975_07920; adenylate cyclase, class 1: GH975_00510.
  Guanine => GMP. GMP + Diphosphate <=> Guanine + 5-Phospho-alpha-D-ribose 1-diphosphate (R01229, EC 2.4.2.8). Catalysed by hypoxanthine phosphoribosyltransferase: GH975_08945.
  dGTP => dGMP. dGTP + H2O <=> dGMP + Diphosphate (R01855, EC 3.6.1.-). Catalysed by XTP/dITP diphosphohydrolase: rdgB (GH975_01085).
  dGMP <=> Deoxyguanosine. dGMP + H2O <=> Deoxyguanosine + Orthophosphate (R01968, EC 3.1.3.5). Catalysed by 5'/3'-nucleotidase: surE.
  dGMP <=> dGDP. ATP + dGMP <=> ADP + dGDP (R02090, EC 2.7.4.8). Catalysed by guanylate kinase: GH975_00965.
  N6-Succino-2-amino-2'-deoxyadenylate => dZMP. N6-Succino-2-amino-2'-deoxyadenylate <=> dZMP + Fumarate (R12851, EC 4.3.2.2). Catalysed by adenylosuccinate lyase: purB.
  dZMP => dZDP. dZMP + ATP <=> dZDP + ADP (R12852, EC 2.7.4.8). Catalysed by guanylate kinase: GH975_00965.
  dZDP => dZTP. dZDP + ATP <=> dZTP + ADP (R12853, EC 2.7.4.6). Catalysed by nucleoside-diphosphate kinase: GH975_03690.
  dGTP => Deoxyguanosine. dGTP + H2O <=> Deoxyguanosine + Triphosphate (R01856, EC 3.1.5.1). Catalysed by dGTPase: dgt (GH975_04020).
  GTP => GMP. GTP + H2O <=> GMP + Diphosphate (R00426, EC 3.6.1.9). Catalysed by nucleoside triphosphate diphosphatase: mazG.
  GTP => Guanosine 3'-diphosphate 5'-triphosphate. ATP + GTP <=> AMP + Guanosine 3'-diphosphate 5'-triphosphate (R00429, EC 2.7.6.5). Catalysed by GTP pyrophosphokinase: relA (GH975_07120); GTP diphosphokinase / guanosine-3',5'-bis(diphosphate) 3'-diphosphatase: GH975_00955.
  Guanosine 3',5'-bis(diphosphate) <=> GDP. Guanosine 3',5'-bis(diphosphate) + H2O <=> GDP + Diphosphate (R00336, EC 3.1.7.2). Catalysed by GTP diphosphokinase / guanosine-3',5'-bis(diphosphate) 3'-diphosphatase: GH975_00955.
  GTP => 3',5'-Cyclic GMP. GTP <=> 3',5'-Cyclic GMP + Diphosphate (R00434, EC 4.6.1.1). Catalysed by adenylate cyclase: GH975_07920; adenylate cyclase, class 1: GH975_00510.
  IDP <=> ITP. ATP + IDP <=> ADP + ITP (R00722, EC 2.7.4.6). Catalysed by nucleoside-diphosphate kinase: GH975_03690.
  ITP => IMP. ITP + H2O <=> IMP + Diphosphate (R00720, EC 3.6.1.66). Catalysed by XTP/dITP diphosphohydrolase: rdgB; nucleoside triphosphate diphosphatase: mazG.
  ADP-ribose => D-Ribose 5-phosphate. ADP-ribose + H2O <=> AMP + D-Ribose 5-phosphate (R01054, EC 3.6.1.13, 3.6.1.-). Catalysed by ADP-ribose diphosphatase: GH975_01710.
  alpha-D-Ribose 1-phosphate <=> D-Ribose 5-phosphate (R01057, EC 5.4.2.2). Catalysed by phosphomannomutase / phosphoglucomutase: GH975_01000.
  XTP => Xanthosine 5'-phosphate. XTP + H2O <=> Xanthosine 5'-phosphate + Diphosphate (R02720, EC 3.6.1.66). Catalysed by XTP/dITP diphosphohydrolase: rdgB.
  dIDP <=> dITP. ATP + dIDP <=> ADP + dITP (R03530, EC 2.7.4.6). Catalysed by nucleoside-diphosphate kinase: GH975_03690.
  dITP => 2'-Deoxyinosine 5'-phosphate. dITP + H2O <=> 2'-Deoxyinosine 5'-phosphate + Diphosphate (R03531, EC 3.6.1.66). Catalysed by XTP/dITP diphosphohydrolase: rdgB.
  3'-AMP => Adenosine. 3'-AMP + H2O <=> Adenosine + Orthophosphate (R01562, EC 3.1.3.6). Catalysed by 5'/3'-nucleotidase: surE.
  Guanosine 3'-phosphate => Guanosine. Guanosine 3'-phosphate + H2O <=> Guanosine + Orthophosphate (R02148, EC 3.1.3.6). Catalysed by 5'/3'-nucleotidase: surE.

## Modules complete in this genome
  De novo purine biosynthesis, PRPP + glutamine => IMP (M00048)
  Adenine ribonucleotide biosynthesis, IMP => ADP,ATP (M00049)
  Guanine ribonucleotide biosynthesis, IMP => GDP,GTP (M00050)
  Deoxyribonucleotide biosynthesis, ADP/GDP/CDP/UDP => dATP/dGTP/dCTP/dUTP (M00053)
  PRPP biosynthesis, ribose-5P => PRPP (M00005)
  Guanine ribonucleotide degradation, GMP => Urate (M00959)
  Adenine ribonucleotide degradation, AMP => Urate (M00958)
